Organism: Rattus norvegicus (translated from human by orthology)

Regulation collected from pathway and interaction resources:
1. Signalling regulators without a cited paper, each activates [this gene product]: A0A0G2QBZ5, Rxra, Rxrg [Wang]; Ppara [SPIKE, Wang]
2. Ppara (Peroxisome proliferator-activated receptor alpha) induces transcription of [this gene product] [ExTRI, GEREDB, KEGG, NTNU.Curated, RegNetwork, TRED, DoRothEA confidence A; PMID 11101007, 11950789, 12127257, 12829994, 16357043, 16552476, 16675513, 17405874, 19366684, 20594415, 9354589]
3. Jun (Transcription factor Jun) induces transcription of [this gene product] [ExTRI, GEREDB, NTNU.Curated; PMID 17481938]
4. Pou2f1 induces transcription of [this gene product] [ExTRI, GEREDB, NTNU.Curated; PMID 17481938]

Target: Cyp4a12
Identifier: P24464
Protein name: Cytochrome P450 4A12